MapMan bin: Cell cycle > mitosis and meiosis > sister chromatid separation > cohesin regulator complex > SMC1/TTN8 component
Species: Ostreococcus lucimarinus
Database: MapMan bin assignment (Mercator4 X4, Ensembl Plants 39)
Identifier: 13.3.5.1.1
Parent bin: Cell cycle > mitosis and meiosis > sister chromatid separation > cohesin regulator complex

Genes assigned to this bin (1):
- OSTLU_30705 (predicted protein)
